Riboflavin biosynthesis in Azospirillum thermophilum

Class: Cofactor biosynthesis. Proteins placed by automatic annotation (unreviewed entries).

Sub-pathway: 2-hydroxy-3-oxobutyl phosphate from D-ribulose 5-phosphate
Step 1 of 1: 3,4-dihydroxy-2-butanone-4-phosphate synthase (EC 4.1.99.12). Genes: ribB (DEW08_10830, A0A2S2CQF7), ribB (DEW08_12015, A0A2S2CQX8)
  D-ribulose 5-phosphate = (2S)-2-hydroxy-3-oxobutyl phosphate + formate + H(+) [RHEA:18457]

Sub-pathway: 5-amino-6-(D-ribitylamino)uracil from GTP
Step 1 of 4: GTP cyclohydrolase II (EC 3.5.4.25). Genes: ribA (DEW08_07195, A0A2S2CNG3)
  GTP + 4 H2O = 2,5-diamino-6-hydroxy-4-(5-phosphoribosylamino)-pyrimidine + formate + 2 phosphate + 3 H(+) [RHEA:23704]
Step 2 of 4: diaminohydroxyphosphoribosylaminopyrimidine deaminase (EC 3.5.4.26); 5-amino-6-(5-phosphoribosylamino)uracil reductase (EC 1.1.1.193). Genes: ribD (DEW08_24255, A0A2S2CX65)
  2,5-diamino-6-hydroxy-4-(5-phosphoribosylamino)-pyrimidine + H2O + H(+) = 5-amino-6-(5-phospho-D-ribosylamino)uracil + NH4(+) [RHEA:21868]
  5-amino-6-(5-phospho-D-ribitylamino)uracil + NADP(+) = 5-amino-6-(5-phospho-D-ribosylamino)uracil + NADPH + H(+) [RHEA:17845]

Sub-pathway: riboflavin from 2-hydroxy-3-oxobutyl phosphate and 5-amino-6-(D-ribitylamino)uracil
Step 1 of 2: 6,7-dimethyl-8-ribityllumazine synthase (EC 2.5.1.78). Genes: ribH (DEW08_12020, A0A2S2CR62), DEW08_20430 (A0A2S2CVA3)
  (2S)-2-hydroxy-3-oxobutyl phosphate + 5-amino-6-(D-ribitylamino)uracil = 6,7-dimethyl-8-(1-D-ribityl)lumazine + phosphate + 2 H2O + H(+) [RHEA:26152]
